# Gm14418
Organism: Mus musculus (translated from human by orthology)
Evidence: text mining, prediction, high-throughput screens or automatic expansion of pathway diagrams; not curated as such by hand
Identifier: A2ARR5

Text-mined or predicted regulation:
Transcription factors without a cited paper, each regulates transcription of Gm14418: Cebpa, Ctcf, E2f1, Egr1, Esr1, Ets1, Foxa1, Hnf4a, Tal1, Tfap2c [PAZAR, DoRothEA confidence D]; Cebpb [ENCODE-distal]; Cebpz, Irf3, Tgif2 [ReMap, DoRothEA confidence D]; Fos [ENCODE-proximal, PAZAR, DoRothEA confidence D]; Nfya [ENCODE-proximal, ReMap, DoRothEA confidence D]; Nfyb, Sp1 [ENCODE-proximal]